Organism: Gossypium arboreum
Source: PlantGSEA

Genes (45):
- Cotton_A_16456
- Cotton_A_14977
- Cotton_A_21044
- Cotton_A_00524
- Cotton_A_15314
- Cotton_A_19924
- Cotton_A_01032
- Cotton_A_12728
- Cotton_A_36212
- Cotton_A_03825
- Cotton_A_28289
- Cotton_A_36213
- Cotton_A_12729
- Cotton_A_04914
- Cotton_A_13010
- Cotton_A_39997
- Cotton_A_11272
- Cotton_A_21204
- Cotton_A_05869
- Cotton_A_00322
- Cotton_A_24895
- Cotton_A_32681
- Cotton_A_05357
- Cotton_A_20237
- Cotton_A_24495
- Cotton_A_00508
- Cotton_A_03492
- Cotton_A_00051
- Cotton_A_26259
- Cotton_A_10382
- Cotton_A_02660
- Cotton_A_10368
- Cotton_A_11840
- Cotton_A_39677
- Cotton_A_31292
- Cotton_A_17373
- Cotton_A_15315
- Cotton_A_16240
- Cotton_A_21637
- Cotton_A_05507
- Cotton_A_13185
- Cotton_A_17537
- Cotton_A_05257
- Cotton_A_05643
- Cotton_A_22342

Set: TRANSCRIPTION_REGULATOR_Trihelix
Trihelix Transcription Regulator
